Cysteine and methionine metabolism in Shewanella hanedai
Subsystem of Shewanella_hanedai_NWS_MAG_00004__testmultiplegenomes_RAST_fbamodel_SEED_model (TheMEMOLab/SalmonMicrobialGenomeAtlas_SMGA), a genome-scale metabolic model of Shewanella hanedai. It holds 13 reactions and 11 genes.
The model file names no subsystems; reactions are grouped by the subsystem or pathway that their identifiers have in BiGG, VMH, KEGG or MetaCyc, so a group may be only a fragment of its pathway.

1. acetyl CoA L serine O acetyltransferase (rxn00423_c0), EC 2.3.1.30
   Acetyl-CoA + L-Serine => CoA + O-Acetyl-L-serine  (cytosol_0)
   Genes: Shewanella_hanedai_NWS_MAG_00004__testmultiplegenomes.RAST.CDS.1306 or Shewanella_hanedai_NWS_MAG_00004__testmultiplegenomes.RAST.CDS.2575

2. O4 succinyl L homoserine hydrogen sulfide S 3 amino 3 carboxypropyltransferase (rxn05957_c0), EC 2.5.1.-, 2.5.1.48
   H2S + O-Succinyl-L-homoserine => Succinate + Homocysteine  (cytosol_0)
   Genes: Shewanella_hanedai_NWS_MAG_00004__testmultiplegenomes.RAST.CDS.2483 or Shewanella_hanedai_NWS_MAG_00004__testmultiplegenomes.RAST.CDS.1192

3. O Succinyl L homoserine succinate lyase adding cysteine (rxn15395_c0), EC 2.5.1.48, 4.2.99.9
   L-Cysteine + O-Succinyl-L-homoserine <=> Succinate + H+ + (2R)-2-azaniumyl-4-{[(2R)-2-azaniumyl-2-carboxylatoethyl]sulfanyl}butanoate  (cytosol_0)
   Genes: Shewanella_hanedai_NWS_MAG_00004__testmultiplegenomes.RAST.CDS.2483 or Shewanella_hanedai_NWS_MAG_00004__testmultiplegenomes.RAST.CDS.1192

4. RXN-721 (rxn28338_c0)
   L-Cysteine + O-Acetyl-L-homoserine <=> Acetate + H+ + (2R)-2-azaniumyl-4-{[(2R)-2-azaniumyl-2-carboxylatoethyl]sulfanyl}butanoate  (cytosol_0)
   Genes: Shewanella_hanedai_NWS_MAG_00004__testmultiplegenomes.RAST.CDS.2483

5. O-Acetyl-L-homoserine succinate-lyase (adding cysteine) (rxn02302_c0), EC 2.5.1.48
   L-Cysteine + O-Acetyl-L-homoserine <=> Acetate + H+ + Cystathionine  (cytosol_0)
   Genes: Shewanella_hanedai_NWS_MAG_00004__testmultiplegenomes.RAST.CDS.2483

6. 5 Methyltetrahydropteroyltri L glutamate L homocysteine S methyltransferase (rxn03052_c0), EC 2.1.1.14
   Homocysteine + 5-Methyltetrahydropteroyltri-L-glutamate <=> L-Methionine + Tetrahydropteroyltri-L-glutamate  (cytosol_0)
   Genes: Shewanella_hanedai_NWS_MAG_00004__testmultiplegenomes.RAST.CDS.2738

7. 5-Methyltetrahydrofolate:L-homocysteine S-methyltransferase (rxn00693_c0), EC 2.1.1.13
   Homocysteine + 5-Methyltetrahydrofolate <=> L-Methionine + Tetrahydrofolate  (cytosol_0)
   Genes: Shewanella_hanedai_NWS_MAG_00004__testmultiplegenomes.RAST.CDS.1348 or Shewanella_hanedai_NWS_MAG_00004__testmultiplegenomes.RAST.CDS.1447

8. O acetyl L homoserine acetate lyase L homocysteine forming (rxn06078_c0)
   H2S2O3 + O-Acetyl-L-homoserine + trdrd => Acetate + H+ + Sulfite + Homocysteine + trdox  (cytosol_0)
   Genes: Shewanella_hanedai_NWS_MAG_00004__testmultiplegenomes.RAST.CDS.1192

9. L-Cysteine:2-oxoglutarate aminotransferase (rxn00647_c0), EC 2.6.1.1, 2.6.1.3
   2-Oxoglutarate + L-Cysteine <=> L-Glutamate + Mercaptopyruvate  (cytosol_0)
   Genes: Shewanella_hanedai_NWS_MAG_00004__testmultiplegenomes.RAST.CDS.1976 or Shewanella_hanedai_NWS_MAG_00004__testmultiplegenomes.RAST.CDS.803

10. O Succinyl L homoserine succinate lyase deaminating 2 oxobutanoate forming (rxn00740_c0), EC 2.5.1.48, 4.3.1.-
   H2O + O-Succinyl-L-homoserine => NH3 + Succinate + H+ + 2-Oxobutyrate  (cytosol_0)
   Genes: Shewanella_hanedai_NWS_MAG_00004__testmultiplegenomes.RAST.CDS.2483

11. O acetyl L homoserine hydrogen sulfide S 3 amino 3 carboxypropyltransferase (rxn00952_c0), EC 2.5.1.49, 4.2.99.10
   H2S + O-Acetyl-L-homoserine => Acetate + Homocysteine  (cytosol_0)
   Genes: Shewanella_hanedai_NWS_MAG_00004__testmultiplegenomes.RAST.CDS.1192

12. S-Adenosylmethioninamine:putrescine 3-aminopropyltransferase (rxn01406_c0), EC 2.5.1.16
   Putrescine + S-Adenosylmethioninamine => H+ + 5-Methylthioadenosine + Spermidine  (cytosol_0)
   Genes: Shewanella_hanedai_NWS_MAG_00004__testmultiplegenomes.RAST.CDS.2220 or Shewanella_hanedai_NWS_MAG_00004__testmultiplegenomes.RAST.CDS.2056

13. S-Adenosyl-L-homocysteine hydrolase (rxn00141_c0), EC 3.3.1.1
   S-Adenosyl-homocysteine + H2O => Adenosine + Homocysteine  (cytosol_0)
   Genes: unknown gene